MapMan bin: Cell cycle organisation > mitosis and meiosis > meiotic recombination > meiotic crossover > class II interference-insensitive crossover pathway > MUS81-dependent pathway > MUS81-EME1 Holliday junction cleavage heterodimer
Species: Chlamydomonas reinhardtii
Database: MapMan bin assignment (PLAZA 5.0)
Identifier: 13.3.5.5.2.1.1
Parent bin: Cell cycle organisation > mitosis and meiosis > meiotic recombination > meiotic crossover > class II interference-insensitive crossover pathway > MUS81-dependent pathway
Child terms with annotated genes: Cell cycle organisation > mitosis and meiosis > meiotic recombination > meiotic crossover > class II interference-insensitive crossover pathway > MUS81-dependent pathway > MUS81-EME1 Holliday junction cleavage heterodimer > component MUS81 (1)

Cell cycle organisation > mitosis and meiosis > meiotic recombination > meiotic crossover > class II interference-insensitive crossover pathway > MUS81-dependent pathway > MUS81-EME1 Holliday junction cleavage heterodimer > component MUS81 (1):
CHLRE_12g555050v5
